UMP biosynthesis via de novo pathway in Strongyloides venezuelensis

Class: Pyrimidine metabolism. Proteins placed by automatic annotation (unreviewed entries).

Sub-pathway: (S)-dihydroorotate from bicarbonate
Step 2 of 3: aspartate carbamoyltransferase (EC 2.1.3.2); carbamoyl-phosphate synthase (glutamine-hydrolyzing) (EC 6.3.5.5); dihydroorotase (EC 3.5.2.3); carbamoyl-phosphate synthase (ammonia) (EC 6.3.4.16); glutaminase (EC 3.5.1.2). Genes: A0A0K0F2V2
  carbamoyl phosphate + L-aspartate = N-carbamoyl-L-aspartate + phosphate + H(+) [RHEA:20013]
  hydrogencarbonate + L-glutamine + 2 ATP + H2O = carbamoyl phosphate + L-glutamate + 2 ADP + phosphate + 2 H(+) [RHEA:18633]
  (S)-dihydroorotate + H2O = N-carbamoyl-L-aspartate + H(+) [RHEA:24296]
  hydrogencarbonate + NH4(+) + 2 ATP = carbamoyl phosphate + 2 ADP + phosphate + 2 H(+) [RHEA:18029]
  L-glutamine + H2O = L-glutamate + NH4(+) [RHEA:15889]

Sub-pathway: orotate from (S)-dihydroorotate (quinone route)
Step 1 of 1: dihydroorotate dehydrogenase (quinone) (EC 1.3.5.2). Genes: A0A0K0FGM6
  (S)-dihydroorotate + a quinone = orotate + a quinol [RHEA:30187]

Not placed at a step:
Member: dihydropyrimidine dehydrogenase (NADP(+)) (EC 1.3.1.2). Genes: A0A0K0FZ28
  5,6-dihydrouracil + NADP(+) = uracil + NADPH + H(+) [RHEA:18093]
